One subsystem of EMBL GEMs Sediminibacillus albus CGMCC 1 6502, a genome-scale metabolic model of Sediminibacillus albus CGMCC 1 6502: 4 reactions and 5 genes.
The model file names no subsystems; reactions are grouped by the subsystem or pathway that their identifiers have in BiGG, VMH, KEGG or MetaCyc, so a group may be only a fragment of its pathway.

reaction | equation | compartment | EC | gene rule | PMID
Adenylate kinase (Inorganic triphosphate) | AMP + Inorganic triphosphate <-> ADP + Diphosphate | cytosol | 2.7.4.3 | WP_093217249.1 | -
CMP deaminase | CMP + H+ + H2O -> Ammonium + UMP | cytosol | 3.5.4.12 | WP_093216866.1 | -
CTP synthase  NH3 | ATP + Ammonium + UTP -> ADP + CTP + 2 H+ + Phosphate | cytosol | 6.3.4.2 | WP_093213747.1 | -
5-Methylcytosine aminohydrolase | H+ + H2O + 5-Methylcytosine <-> Ammonium + Thymine | cytosol | 3.5.4.1 | WP_093211423.1 or WP_093214619.1 | -

Subsystem: Nucleotide Metabolism